A KEGG organism pathway
Organism: Fluviicola taffensis (Prokaryotes > Bacteria > Bacteroidota > Fluviicola)
The steps and any description are KEGG's general ones. This genome's genes are matched to them by orthology.

## Reactions
  3-Hydroxy-3-(4-methylpent-3-en-1-yl)glutaryl-CoA => 7-Methyl-3-oxo-6-octenoyl-CoA. 3-Hydroxy-3-(4-methylpent-3-en-1-yl)glutaryl-CoA <=> 7-Methyl-3-oxo-6-octenoyl-CoA + Acetate (R08090, EC 4.1.3.4). Catalysed by hydroxymethylglutaryl-CoA lyase: Fluta_3398.
  7-Methyl-3-oxo-6-octenoyl-CoA => 5-Methylhex-4-enoyl-CoA. 7-Methyl-3-oxo-6-octenoyl-CoA + CoA <=> 5-Methylhex-4-enoyl-CoA + Acetyl-CoA (R08091, EC 2.3.1.16). Catalysed by acetyl-CoA acyltransferase: Fluta_2447.
  5-Methyl-3-oxo-4-hexenoyl-CoA => 3-Methylcrotonyl-CoA. 5-Methyl-3-oxo-4-hexenoyl-CoA + CoA <=> 3-Methylcrotonyl-CoA + Acetyl-CoA (R08095, EC 2.3.1.16). Catalysed by acetyl-CoA acyltransferase: Fluta_2447.

This pathway is Pinene, camphor and geraniol degradation - Fluviicola taffensis.
KEGG pathway fte00907
Class: Metabolism > Metabolism of terpenoids and polyketides
